One subsystem of Path2Models BMID000000141357, a genome-scale metabolic model of Methylovorus sp. (strain MP688): 78 reactions and 94 genes.
The model assigns no subsystems; reactions are grouped by the KEGG pathway of their KEGG reaction, so a group may be only a fragment of its pathway. Arrows are two-way because the pipeline did not curate directions.

1. ATP:pyruvate 2-O-phosphotransferase, EC 2.7.1.40
   pyruvate + ATP <-> H(+) + ADP + phosphoenolpyruvate  (intracellular)
   Genes: MPQ_0508 or MPQ_1719 or MPQ_2170 or MetaCyc_GHJT_508_MONOMER

2. GTP:pyruvate 2-O-phosphotransferase, EC 2.7.1.40
   H(+) + pyruvate + GTP <-> H(+) + GDP(2-) + phosphoenolpyruvate  (intracellular)
   Genes: MPQ_0508 or MPQ_1719

3. 2'-Deoxyguanosine 5'-diphosphate:oxidized-thioredoxin 2'-oxidoreductase, EC 1.17.4.1
   thioredoxin + GDP(2-) <-> thioredoxin disulfide + H2O + dGDP  (intracellular)
   Genes: MPQ_1143 or MPQ_1144 or MPQ_2570 or MetaCyc_GHJT_1143_MONOMER or MetaCyc_GHJT_1144_MONOMER

4. ATP:dGMP phosphotransferase, EC 2.7.4.12, 2.7.4.8
   dGDP + ADP <-> ATP + dGMP(2-)  (intracellular)
   Genes: MPQ_0051

5. 2'-Deoxyguanosine 5'-monophosphate phosphohydrolase, EC 3.1.3.2, 3.1.3.31, 3.1.3.5, 3.1.3.6, 3.6.1.11
   H2O + dGMP(2-) <-> 2'-deoxyguanosine + phosphate  (intracellular)
   Genes: MPQ_1027

6. dGTP triphosphohydrolase, EC 3.1.5.1
   H2O + dGTP(3-) <-> H(+) + triphosphate(4-) + 2'-deoxyguanosine  (intracellular)
   Genes: MPQ_2446 or MetaCyc_GHJT_2446_MONOMER

7. ATP:deoxyguanosine 5'-phosphotransferase, EC 2.7.1.113, 2.7.1.74
   H(+) + dGMP(2-) + ADP <-> ATP + 2'-deoxyguanosine  (intracellular)
   Genes: MPQ_1027

8. 2'-Deoxyguanosine 5'-triphosphate diphosphohydrolase, EC 3.5.4.25, 3.6.1.-, 3.6.1.19, 3.6.1.23, 3.6.1.55, 3.6.1.56
   H2O + dGTP(3-) <-> H(+) + diphosphate(3-) + dGMP(2-)  (intracellular)
   Genes: MPQ_0046

9. 5-phosphoribosylamine:diphosphate phospho-alpha-D-ribosyltransferase (glutamate-amidating), EC 2.4.2.14
   H2O + L-glutamine zwitterion + 5-phosphoribosyl diphosphate <-> diphosphate(3-) + 5-phosphonato-D-ribosylaminium(1-) + L-glutamate  (intracellular)
   Genes: MPQ_1605 or MetaCyc_GHJT_1605_MONOMER

10. Xanthosine-5'-phosphate:L-glutamine amido-ligase (AMP-forming), EC 6.3.4.1, 6.3.5.2
   H2O + 5'-xanthylate(2-) + ATP + L-glutamine zwitterion <-> 2 H(+) + diphosphate(3-) + GMP(3-) + AMP + L-glutamate  (intracellular)
   Genes: MPQ_1298 or MetaCyc_GHJT_1298_MONOMER

11. 5'-Phosphoribosylformylglycinamide:L-glutamine amido-ligase (ADP-forming), EC 6.3.5.3
   H2O + ATP + L-glutamine zwitterion + N(2)-formyl-N(1)-(5-phospho-D-ribosyl)glycinamide(2-) <-> H(+) + 2-(Formamido)-N1-(5-prime-phosphoribosyl)acetamidine + ADP + L-glutamate + phosphate  (intracellular)
   Genes: MPQ_0934 or MetaCyc_GHJT_934_MONOMER

12. 2-(Formamido)-N1-(5-phosphoribosyl)acetamidine cyclo-ligase (ADP-forming), EC 6.3.3.1
   H(+) + ATP + 2-(Formamido)-N1-(5-prime-phosphoribosyl)acetamidine <-> H(+) + 5-amino-1-(5-phosphonato-D-ribosyl)imidazol-3-ium + ADP + phosphate  (intracellular)
   Genes: MPQ_0232 or MetaCyc_GHJT_232_MONOMER

13. 5-amino-1-(5-phospho-D-ribosyl)imidazole:carbon-dioxide ligase (ADP-forming), EC 6.3.4.18
   2 H(+) + 5-carboxylatoamino-1-(5-O-phosphonato-D-ribosyl)imidazole(3-) + ADP + phosphate <-> ATP + 5-amino-1-(5-phosphonato-D-ribosyl)imidazol-3-ium + bicarbonate  (intracellular)
   Genes: MPQ_0541 or MetaCyc_GHJT_541_MONOMER

14. 1-(5-phospho-D-ribosyl)-5-amino-4-imidazolecarboxylate carboxy-lyase, EC 4.1.1.21
   2 H(+) + 5-amino-1-(5-phosphonato-D-ribosyl)imidazole-4-carboxylate <-> CO(2) + 5-amino-1-(5-phosphonato-D-ribosyl)imidazol-3-ium  (intracellular)
   Genes: MetaCyc_GHJT_540_MONOMER

15. Urea amidohydrolase, EC 3.5.1.5
   2 H(+) + urea + H2O <-> CO(2) + 2 NH4(+)  (intracellular)
   Genes: MPQ_0739 or MPQ_0740 or MPQ_0741 or MetaCyc_GHJT_739_MONOMER or MetaCyc_GHJT_740_MONOMER or MetaCyc_GHJT_741_MONOMER

16. ATP:carbamate phosphotransferase, EC 2.7.2.2
   2 H(+) + carbamoyl phosphate(2-) + ADP <-> CO(2) + NH4(+) + ATP  (intracellular)

17. Xanthosine-5'-phosphate:ammonia ligase (AMP-forming), EC 6.3.4.1, 6.3.5.2
   2 H(+) + diphosphate(3-) + GMP(3-) + AMP <-> NH4(+) + 5'-xanthylate(2-) + ATP  (intracellular)
   Genes: MPQ_1298 or MetaCyc_GHJT_1298_MONOMER

18. IMP:NAD+ oxidoreductase, EC 1.1.1.205
   H(+) + NADH(2-) + 5'-xanthylate(2-) <-> IMP(2-) + H2O + NAD(+)  (intracellular)
   Genes: MPQ_1299 or MetaCyc_GHJT_1299_MONOMER

19. IMP:L-aspartate ligase (GDP-forming), EC 6.3.4.4
   H(+) + IMP(2-) + L-aspartate(1-) + GTP <-> 2 H(+) + GDP(2-) + N(6)-(1,2-dicarboxylatoethyl)-AMP(4-) + phosphate  (intracellular)
   Genes: MPQ_1686 or MetaCyc_GHJT_1686_MONOMER

20. N6-(1,2-dicarboxyethyl)AMP AMP-lyase (fumarate-forming), EC 4.3.2.2
   AMP + fumarate(2-) <-> N(6)-(1,2-dicarboxylatoethyl)-AMP(4-)  (intracellular)
   Genes: MPQ_1032 or MetaCyc_GHJT_1032_MONOMER

21. ATP:GMP phosphotransferase, EC 2.7.4.8
   H(+) + GMP(3-) + ATP <-> GDP(2-) + ADP  (intracellular)
   Genes: MPQ_0051 or MetaCyc_GHJT_51_MONOMER

22. polyribonucleotide:phosphate guanylyltransferase, EC 2.7.7.8
   A 3'-phosphopolynucleotide + phosphate <-> GDP(2-) + A 3'-phosphopolynucleotide  (intracellular)
   Genes: MPQ_0080

23. polyribonucleotide:phosphate adenylyltransferase, EC 2.7.7.8
   A 3'-phosphopolynucleotide + phosphate <-> A 3'-phosphopolynucleotide + ADP  (intracellular)
   Genes: MPQ_0080

24. ATP:polynucleotide adenylyltransferase, EC 2.7.7.19, 2.7.7.48, 2.7.7.6
   ATP + A 3'-phosphopolynucleotide <-> diphosphate(3-) + A 3'-phosphopolynucleotide  (intracellular)
   Genes: MPQ_0052 or MPQ_0313 or MPQ_0314 or MPQ_0345

25. GTP:RNA guanylyltransferase (DNA-directed), EC 2.7.7.48, 2.7.7.6
   A 3'-phosphopolynucleotide + GTP <-> diphosphate(3-) + A 3'-phosphopolynucleotide  (intracellular)
   Genes: MPQ_0052 or MPQ_0313 or MPQ_0314 or MPQ_0345

26. Deoxyadenosine 5'-triphosphate:DNA deoxynucleotidyltransferase (DNA-directed), EC 2.7.7.7
   diphosphate(3-) + DNA <-> dATP + DNA  (intracellular)
   Genes: MPQ_0002 or MPQ_0252 or MPQ_0405 or MPQ_0597 or MPQ_1454 or MPQ_1523 or MPQ_1674 or MPQ_1750 or MPQ_2740

27. ATP:dADP phosphotransferase, EC 2.7.4.6
   ATP + dADP <-> dATP + ADP  (intracellular)
   Genes: MPQ_1719 or MPQ_0508 or MetaCyc_GHJT_1719_MONOMER

28. dATP:pyruvate 2-O-phosphotransferase, EC 2.7.1.40
   pyruvate + dATP <-> H(+) + dADP + phosphoenolpyruvate  (intracellular)
   Genes: MPQ_0508 or MPQ_1719

29. 2'-Deoxyadenosine 5'-diphosphate:oxidized-thioredoxin 2'-oxidoreductase, EC 1.17.4.1
   thioredoxin + ADP <-> thioredoxin disulfide + H2O + dADP  (intracellular)
   Genes: MPQ_1143 or MPQ_1144 or MPQ_2570

30. ATP:dAMP phosphotransferase, EC 2.7.4.11, 2.7.4.3
   dADP + ADP <-> ATP + dAMP  (intracellular)
   Genes: MPQ_0600

31. 2'-Deoxyadenosine 5'-monophosphate phosphohydrolase, EC 3.1.3.5
   H2O + dAMP <-> 2'-deoxyadenosine + phosphate  (intracellular)
   Genes: MPQ_1027

32. ATP:deoxyadenosine 5'-phosphotransferase, EC 2.7.1.74, 2.7.1.76
   H(+) + dAMP + ADP <-> ATP + 2'-deoxyadenosine  (intracellular)
   Genes: MPQ_1027

33. dGTP:pyruvate 2-O-phosphotransferase, EC 2.7.1.40
   pyruvate + dGTP(3-) <-> H(+) + dGDP + phosphoenolpyruvate  (intracellular)
   Genes: MPQ_0508 or MPQ_1719

34. ATP:dGDP phosphotransferase, EC 2.7.4.6
   H(+) + ATP + dGDP <-> dGTP(3-) + ADP  (intracellular)
   Genes: MPQ_1719 or MPQ_0508 or MetaCyc_GHJT_1719_MONOMER

35. Deoxyguanosine 5'-triphosphate:DNA deoxynucleotidyltransferase (DNA-directed), EC 2.7.7.7
   diphosphate(3-) + DNA <-> dGTP(3-) + DNA  (intracellular)
   Genes: MPQ_0002 or MPQ_0252 or MPQ_0405 or MPQ_0597 or MPQ_1454 or MPQ_1523 or MPQ_1674 or MPQ_1750 or MPQ_2740

36. AMP:diphosphate phospho-D-ribosyltransferase, EC 2.4.2.7, 2.4.2.8
   adenine + 5-phosphoribosyl diphosphate <-> diphosphate(3-) + AMP  (intracellular)
   Genes: MPQ_2393 or MetaCyc_GHJT_2393_MONOMER

37. IMP:diphosphate phospho-D-ribosyltransferase, EC 2.4.2.8
   hypoxanthine + 5-phosphoribosyl diphosphate <-> diphosphate(3-) + IMP(2-)  (intracellular)
   Genes: MPQ_1723

38. Inosine 5'-monophosphate phosphohydrolase, EC 3.1.3.1, 3.1.3.31, 3.1.3.5
   inosine + phosphate <-> IMP(2-) + H2O  (intracellular)
   Genes: MPQ_1027

39. Inosine 5'-triphosphate pyrophosphohydrolase, EC 3.6.1.-, 3.6.1.19, 3.6.1.8
   H2O + ITP(3-) <-> H(+) + diphosphate(3-) + IMP(2-)  (intracellular)
   Genes: MPQ_0046

40. IMP 1,2-hydrolase (decyclizing), EC 2.1.2.3, 3.5.4.10
   IMP(2-) + H2O <-> 5-formamido-1-(5-phospho-D-ribosyl)imidazole-4-carboxamide(2-)  (intracellular)
   Genes: MPQ_0397 or MetaCyc_GHJT_397_MONOMER

41. 10-Formyltetrahydrofolate:5'-phosphoribosyl-5-amino-4-imidazolecarboxamide formyltransferase, EC 2.1.2.3
   10-formyltetrahydrofolate(2-) + 5-amino-1-(5-phospho-D-ribosyl)imidazole-4-carboxamide(2-) <-> 5-formamido-1-(5-phospho-D-ribosyl)imidazole-4-carboxamide(2-) + (6S)-5,6,7,8-tetrahydrofolate  (intracellular)
   Genes: MPQ_0397 or MPQ_0498 or MPQ_1742 or MetaCyc_GHJT_397_MONOMER

42. 5-formaminoimidazole-4-carboxamide-1-beta-D-ribofuranosyl 5'-monophosphate synthetase, EC 6.3.4.-
   ATP + 5-amino-1-(5-phospho-D-ribosyl)imidazole-4-carboxamide(2-) + formate <-> 5-formamido-1-(5-phospho-D-ribosyl)imidazole-4-carboxamide(2-) + ADP + phosphate  (intracellular)
   Genes: MPQ_0397

43. 10-Formyltetrahydrofolate:5'-phosphoribosylglycinamide formyltransferase, EC 2.1.2.2
   H(+) + N(2)-formyl-N(1)-(5-phospho-D-ribosyl)glycinamide(2-) + (6S)-5,6,7,8-tetrahydrofolate <-> 10-formyltetrahydrofolate(2-) + N(1)-(5-phospho-D-ribosyl)glycinamide(1-)  (intracellular)
   Genes: MPQ_1742 or MPQ_0397 or MPQ_0498 or MetaCyc_GHJT_396_MONOMER

44. 5-Phospho-D-ribosylamine:glycine ligase (ADP-forming), EC 6.3.4.13
   H(+) + N(1)-(5-phospho-D-ribosyl)glycinamide(1-) + ADP + phosphate <-> glycine + ATP + 5-phosphonato-D-ribosylaminium(1-)  (intracellular)
   Genes: MPQ_0396 or MPQ_2500 or MetaCyc_GHJT_396_MONOMER or MetaCyc_GHJT_2500_MONOMER

45. 5'-Inosinate phosphoribohydrolase, EC 3.2.2.12
   hypoxanthine + D-ribose 5-phosphate <-> IMP(2-) + H2O  (intracellular)
   Genes: MPQ_1723

46. XMP:pyrophosphate phosphoribosyltransferase, EC 2.4.2.22, 2.4.2.8
   9H-xanthine + 5-phosphoribosyl diphosphate <-> diphosphate(3-) + 5'-xanthylate(2-)  (intracellular)
   Genes: MPQ_1723

47. GMP:diphosphate 5-phospho-alpha-D-ribosyltransferase, EC 2.4.2.22, 2.4.2.7, 2.4.2.8
   guanine + 5-phosphoribosyl diphosphate <-> diphosphate(3-) + GMP(3-)  (intracellular)
   Genes: MPQ_1723 or MPQ_2393

48. Guanosine 5'-monophosphate phosphohydrolase, EC 3.1.3.1, 3.1.3.2, 3.1.3.25, 3.1.3.31, 3.1.3.5, 3.1.3.6, 3.6.1.11
   guanosine + phosphate <-> GMP(3-) + H2O  (intracellular)
   Genes: MPQ_1027

49. GTP diphosphohydrolase (diphosphate-forming), EC 3.5.4.25, 3.6.1.19, 3.6.1.55, 3.6.1.8, 3.6.1.9
   H2O + GTP <-> H(+) + diphosphate(3-) + GMP(3-)  (intracellular)
   Genes: MPQ_0046

50. ATP:sulfate adenylyltransferase, EC 2.7.7.4
   H(+) + ATP + sulfate <-> diphosphate(3-) + adenosine 5'-phosphosulfate  (intracellular)
   Genes: MPQ_1584 or MetaCyc_GHJT_1584_MONOMER or MetaCyc_GHJT_1585_MONOMER

51. ATP:adenylylsulfate 3'-phosphotransferase, EC 2.7.1.25
   H(+) + 3'-phosphoadenosine-5'-phosphosulfate + ADP <-> adenosine 5'-phosphosulfate + ATP  (intracellular)
   Genes: MPQ_1400 or MetaCyc_GHJT_1585_MONOMER

52. XTP pyrophosphohydrolase, EC 3.6.1.-, 3.6.1.19
   H(+) + diphosphate(3-) + 5'-xanthylate(2-) <-> XTP(3-) + H2O  (intracellular)
   Genes: MPQ_0046

53. 2'-Deoxyinosine-5'-triphosphate pyrophosphohydrolase, EC 3.6.1.-, 3.6.1.19
   dITP + H2O <-> H(+) + diphosphate(3-) + dIMP  (intracellular)
   Genes: MPQ_0046

54. 1-(5'-Phosphoribosyl)-5-amino-4-imidazolecarboxamide:pyrophosphate phosphoribosyltransferase, EC 2.4.2.7
   5-phosphoribosyl diphosphate + 5-amino-4-imidazolecarboxyamide <-> diphosphate(3-) + 5-amino-1-(5-phospho-D-ribosyl)imidazole-4-carboxamide(2-)  (intracellular)
   Genes: MPQ_2393

55. 1-(5'-Phosphoribosyl)-5-amino-4-(N-succinocarboxamide)-imidazole AMP-lyase, EC 4.3.2.2
   (2S)-2-[5-amino-1-(5-O-phosphonato-beta-D-ribosyl)imidazole-4-carboxamido]succinate <-> 5-amino-1-(5-phospho-D-ribosyl)imidazole-4-carboxamide(2-) + fumarate(2-)  (intracellular)
   Genes: MPQ_1032 or MetaCyc_GHJT_1032_MONOMER

56. GTP diphosphate-lyase (cyclizing; 3',5'-cyclic-GMP-forming), EC 4.6.1.1, 4.6.1.2
   diphosphate(3-) + 3',5'-cyclic GMP(1-) <-> GTP  (intracellular)
   Genes: MetaCyc_GHJT_1672_MONOMER

57. ATP diphosphate-lyase (cyclizing; 3',5'-cyclic-AMP-forming), EC 4.6.1.1
   ATP <-> diphosphate(3-) + 3',5'-cyclic AMP(1-)  (intracellular)
   Genes: MetaCyc_GHJT_697_MONOMER or MetaCyc_GHJT_1672_MONOMER

58. guanosine-3',5'-bis(diphosphate) 3'-diphosphohydrolase, EC 3.1.7.2
   H(+) + guanosine 3',5'-bis(diphosphate) + H2O <-> diphosphate(3-) + GDP(2-)  (intracellular)
   Genes: MetaCyc_GHJT_53_MONOMER

59. ATP:GDP phosphotransferase, EC 2.7.4.6, 2.7.4.8
   H(+) + GTP + ADP <-> ATP + GDP(2-)  (intracellular)
   Genes: MPQ_1719 or MPQ_0508 or MetaCyc_GHJT_1719_MONOMER

60. GTP phosphohydrolase, EC 3.6.1.15, 3.6.1.3, 3.6.1.5, 3.6.5.-, 3.6.5.1, 3.6.5.2, 3.6.5.3, 3.6.5.4, 3.6.5.5, 3.6.5.6, 3.6.5.n1
   H(+) + H2O + GTP <-> H(+) + GDP(2-) + phosphate  (intracellular)
   Genes: MetaCyc_GHJT_1516_MONOMER

61. Xanthosine 5'-phosphate phosphohydrolase, EC 3.1.3.5
   H2O + 5'-xanthylate(2-) <-> xanthosine + phosphate  (intracellular)
   Genes: MPQ_1027

62. ATP:D-ribose-5-phosphate diphosphotransferase, EC 2.7.6.1
   H(+) + AMP + 5-phosphoribosyl diphosphate <-> ATP + D-ribose 5-phosphate  (intracellular)
   Genes: MPQ_2035 or MetaCyc_GHJT_2035_MONOMER

63. D-Ribose 1,5-phosphomutase, EC 5.4.2.2, 5.4.2.7
   alpha-D-ribose 1-phosphate(2-) <-> D-ribose 5-phosphate  (intracellular)
   Genes: MPQ_0865 or MPQ_0867

64. ADP-ribose ribophosphohydrolase, EC 3.6.1.-, 3.6.1.13, 3.6.1.21, 3.6.1.53
   H2O + ADP-D-ribose <-> 2 H(+) + AMP + D-ribose 5-phosphate  (intracellular)
   Genes: MPQ_0723

65. 1-(5-Phosphoribosyl)-5-amino-4-carboxyimidazole:L-aspartate ligase (ADP-forming), EC 6.3.2.6
   H(+) + (2S)-2-[5-amino-1-(5-O-phosphonato-beta-D-ribosyl)imidazole-4-carboxamido]succinate + ADP + phosphate <-> ATP + L-aspartate(1-) + 5-amino-1-(5-phosphonato-D-ribosyl)imidazole-4-carboxylate  (intracellular)
   Genes: MPQ_0511 or MetaCyc_GHJT_511_MONOMER

66. 5-carboxyamino-1-(5-phospho-D-ribosyl)imidazole carboxymutase, EC 5.4.99.18
   5-amino-1-(5-phosphonato-D-ribosyl)imidazole-4-carboxylate <-> 5-carboxylatoamino-1-(5-O-phosphonato-D-ribosyl)imidazole(3-)  (intracellular)
   Genes: MPQ_0540 or MetaCyc_GHJT_540_MONOMER

67. ATP:ADP phosphatransferase, EC 2.4.2.12, 2.7.4.6, 3.6.4.10
   ATP + ADP <-> ATP + ADP  (intracellular)
   Genes: MPQ_1719 or MPQ_0508

68. ATP:AMP phosphotransferase, EC 2.7.4.3
   AMP + ATP <-> 2 ADP  (intracellular)
   Genes: MPQ_0600 or MetaCyc_GHJT_600_MONOMER

69. ATP:adenosine 5'-phosphotransferase, EC 2.7.1.20, 2.7.1.74
   H(+) + AMP + ADP <-> adenosine + ATP  (intracellular)
   Genes: MPQ_2221 or MPQ_1027

70. Adenosine 5'-monophosphate phosphohydrolase, EC 3.1.3.1, 3.1.3.2, 3.1.3.31, 3.1.3.5, 3.1.3.6, 3.6.1.11, 3.6.1.5, 3.6.1.9
   adenosine + phosphate <-> AMP + H2O  (intracellular)
   Genes: MPQ_1027 or MPQ_2221

71. Adenosine:phosphate alpha-D-ribosyltransferase, EC 2.4.2.1, 2.4.2.28
   adenosine + phosphate <-> adenine + alpha-D-ribose 1-phosphate(2-)  (intracellular)

72. guanosine:phosphate alpha-D-ribosyltransferase, EC 2.4.2.1, 2.4.2.15
   guanine + alpha-D-ribose 1-phosphate(2-) <-> guanosine + phosphate  (intracellular)

73. ATP:IDP phosphotransferase, EC 2.7.4.6
   H(+) + ATP + IDP <-> ITP(3-) + ADP  (intracellular)
   Genes: MPQ_1719

74. guanosine 3'-diphosphate 5'-triphosphate 5'-phosphohydrolase, EC 3.6.1.11, 3.6.1.40
   2 H(+) + guanosine 3',5'-bis(diphosphate) + phosphate <-> H(+) + guanosine 3'-diphosphate 5'-triphosphate + H2O  (intracellular)
   Genes: MPQ_0177 or MetaCyc_GHJT_177_MONOMER

75. ATP:GTP 3'-diphosphotransferase, EC 2.7.6.5
   H(+) + AMP + guanosine 3'-diphosphate 5'-triphosphate <-> ATP + GTP  (intracellular)
   Genes: MPQ_0053 or MetaCyc_GHJT_53_MONOMER

76. P1,P4-bis(5'-adenosyl)-tetraphosphate nucleotidebisphosphohydrolase, EC 3.6.1.41
   2 H(+) + 2 ADP <-> P(1),P(4)-bis(5'-adenosyl) tetraphosphate(4-) + H2O  (intracellular)
   Genes: MPQ_2225

77. ATP:dIDP phosphotransferase, EC 2.7.4.6
   dIDP + ATP <-> dITP + ADP  (intracellular)
   Genes: MPQ_1719

78. ATP phosphohydrolase, EC 3.6.3.6
   H2O + ATP <-> H(+) + ADP + phosphate  (intracellular)
   Genes: MetaCyc_GHJT_420_MONOMER or MetaCyc_GHJT_2249_MONOMER or MetaCyc_GHJT_1312_MONOMER or MetaCyc_GHJT_775_MONOMER or MetaCyc_GHJT_907_MONOMER or MetaCyc_GHJT_1015_MONOMER or MetaCyc_GHJT_2630_MONOMER

Subsystem: Purine metabolism